A6HGR5
Organism: Rattus norvegicus (translated from human by orthology)
Identifier: A6HGR5

Regulation collected from pathway and interaction resources:
1. A6J4J4 acts on A6HGR5 [SPIKE; PMID 17525332]
2. Binding partners, no direction known: A0A8I6A8Y6 [HINT, Lit-BM-17; PMID 38658629, 22365833]; A6HGR5 [HINT, Lit-BM-17; PMID 16723661, 17317632, 18836455, 20713060, 23686287]; Bcas2 [HINT, IntAct, Lit-BM-17; PMID 33961781, 22365833]; Cd2bp2 [HINT, IntAct, SPIKE; PMID 17353931, 33961781, 35271311, 38467876, 38467877, 17145710]; Ecd [HINT, IntAct; PMID 26711270, 33961781, 35271311]; Eftud2 [HINT, IntAct, Lit-BM-17, SPIKE; PMID 16723661, 17317632, 26912367, 28076346, 28502770, 28781166, 29301961, 29360106, 29361316, 30315277, 30705154, 30728453, 30975767, 33007253, 33243851, 33509932, 33961781, 35271311, 35705093, 36867703, 37165190, 38467876, 38467877, 38658629, 38778104, 9774689, 25263594, 17145710]; Prpf19 [HINT, IntAct, Lit-BM-17; PMID 33961781, 22365833]; Prpf3 [BioGRID, HINT; PMID 34144037, 20595234, 28781166, 30315277, 30975767, 35271311, 38658629, 38778104]; Prpf6 [HINT, IntAct, Lit-BM-17; PMID 10788320, 16723661, 26912367, 28781166, 30315277, 30975767, 35271311, 38467876, 38467877, 38658629, 38778104, 27173435]; Serpinb2 [HPRD, Lit-BM-17; PMID 15346200]; Sf3a2 [HINT, SPIKE; PMID 29361316, 35271311, 37165190, 17332742]; Slu7 [HINT, Lit-BM-17; PMID 28502770, 30705154, 30728453, 35705093, 36867703, 22365833]; Snrnp200 [BioGRID, DIP, HINT, IntAct, Lit-BM-17, SPIKE; PMID 23704370, 31914407, 16723661, 17317632, 26912367, 28502770, 28781166, 29301961, 29360106, 29361316, 30315277, 30705154, 30728453, 30975767, 33007253, 33243851, 33509932, 34048711, 35188580, 35271311, 35705093, 36867703, 36974964, 37165190, 38467876, 38467877, 38658629, 38778104, 9774689, 17145710]; Snrnp40 [HINT, IntAct, Lit-BM-17, SPIKE; PMID 16723661, 17353931, 26912367, 28076346, 28502770, 29301961, 29360106, 29361316, 30705154, 30728453, 30975767, 33007253, 33509932, 33961781, 35271311, 35705093, 36867703, 38467876, 38658629, 9774689, 26186194, 17145710]; Snrpb [HINT, SPIKE; PMID 29301961, 33961781, 35271311, 17353931]; Top1 [HINT, SPIKE; PMID 15848144, 35271311, 17145710]